Terpenoid backbone biosynthesis - Rathayibacter tritici
KEGG pathway rtn00900
Organism: Rathayibacter tritici (Prokaryotes > Bacteria > Actinomycetota > Rathayibacter)
Derived from the reference map by orthology, which does not show that the pathway is active here.
Only part of this genome's gene assignments is listed here.
Class: Metabolism > Metabolism of terpenoids and polyketides

Terpenoids, also known as isoprenoids, are a large class of natural products consisting of isoprene (C5) units. There are two biosynthetic pathways, the mevalonate pathway and the non-mevalonate pathway or the MEP/DOXP pathway, for the terpenoid building blocks: isopentenyl diphosphate (IPP) and dimethylallyl diphosphate (DMAPP). The action of prenyltransferases then generates higher-order building blocks: geranyl diphosphate (GPP), farsenyl diphosphate (FPP), and geranylgeranyl diphosphate (GGPP), which are the precursors of monoterpenoids (C10), sesquiterpenoids (C15), and diterpenoids (C20), respectively. Condensation of these building blocks gives rise to the precursors of sterols (C30) and carotenoids (C40). The MEP/DOXP pathway is absent in higher animals and fungi, but in green plants the MEP/DOXP and mevalonate pathways co-exist in separate cellular compartments. The MEP/DOXP pathway, operating in the plastids, is responsible for the formation of essential oil monoterpenes and linalyl acetate, some sesquiterpenes, diterpenes, and carotenoids and phytol. The mevalonate pathway, operating in the cytosol, gives rise to triterpenes, sterols, and most sesquiterpenes.

## C5 isoprenoid biosynthesis, non-mevalonate pathway (module M00096, complete in this genome)
1. D-Glyceraldehyde 3-phosphate + Pyruvate <=> 1-Deoxy-D-xylulose 5-phosphate. Pyruvate + D-Glyceraldehyde 3-phosphate <=> 1-Deoxy-D-xylulose 5-phosphate + CO2 (R05636, EC 2.2.1.7). Catalysed by 1-deoxy-D-xylulose-5-phosphate synthase: A6122_1358.
2. 1-Deoxy-D-xylulose 5-phosphate => 2-C-Methyl-D-erythritol 4-phosphate. 2-C-Methyl-D-erythritol 4-phosphate + NADP+ <=> 1-Deoxy-D-xylulose 5-phosphate + NADPH + H+ (R05688, EC 1.1.1.267). Catalysed by 1-deoxy-D-xylulose-5-phosphate reductoisomerase: A6122_1700.
3. 2-C-Methyl-D-erythritol 4-phosphate => 4-(Cytidine 5'-diphospho)-2-C-methyl-D-erythritol. 2-C-Methyl-D-erythritol 4-phosphate + CTP <=> 4-(Cytidine 5'-diphospho)-2-C-methyl-D-erythritol + Diphosphate (R05633, EC 2.7.7.60). Catalysed by 2-C-methyl-D-erythritol 4-phosphate cytidylyltransferase / 2-C-methyl-D-erythritol 2,4-cyclodiphosphate synthase: A6122_0736.
4. 4-(Cytidine 5'-diphospho)-2-C-methyl-D-erythritol => 2-Phospho-4-(cytidine 5'-diphospho)-2-C-methyl-D-erythritol. 4-(Cytidine 5'-diphospho)-2-C-methyl-D-erythritol + ATP <=> 2-Phospho-4-(cytidine 5'-diphospho)-2-C-methyl-D-erythritol + ADP (R05634, EC 2.7.1.148). Catalysed by 4-diphosphocytidyl-2-C-methyl-D-erythritol kinase: A6122_0803.
5. 2-Phospho-4-(cytidine 5'-diphospho)-2-C-methyl-D-erythritol => 2-C-Methyl-D-erythritol 2,4-cyclodiphosphate. 2-Phospho-4-(cytidine 5'-diphospho)-2-C-methyl-D-erythritol <=> 2-C-Methyl-D-erythritol 2,4-cyclodiphosphate + CMP (R05637, EC 4.6.1.12). Catalysed by 2-C-methyl-D-erythritol 4-phosphate cytidylyltransferase / 2-C-methyl-D-erythritol 2,4-cyclodiphosphate synthase: A6122_0736.
6. 2-C-Methyl-D-erythritol 2,4-cyclodiphosphate => 1-Hydroxy-2-methyl-2-butenyl 4-diphosphate. 2-C-Methyl-D-erythritol 2,4-cyclodiphosphate + 2 Reduced ferredoxin <=> 1-Hydroxy-2-methyl-2-butenyl 4-diphosphate + H2O + 2 Oxidized ferredoxin (R08689, EC 1.17.7.1). Catalysed by (E)-4-hydroxy-3-methylbut-2-enyl-diphosphate synthase: A6122_1698. Alternatively: 1-Hydroxy-2-methyl-2-butenyl 4-diphosphate + H2O + Oxidized flavodoxin <=> 2-C-Methyl-D-erythritol 2,4-cyclodiphosphate + Reduced flavodoxin (R10859, EC 1.17.7.3). Catalysed by (E)-4-hydroxy-3-methylbut-2-enyl-diphosphate synthase: A6122_1698.
7. 1-Hydroxy-2-methyl-2-butenyl 4-diphosphate => Isopentenyl diphosphate. 1-Hydroxy-2-methyl-2-butenyl 4-diphosphate + 2 Reduced ferredoxin + 2 H+ <=> Isopentenyl diphosphate + 2 Oxidized ferredoxin + H2O (R05884, EC 1.17.7.4). Catalysed by 4-hydroxy-3-methylbut-2-en-1-yl diphosphate reductase: A6122_1821.
8. Isopentenyl diphosphate <=> Dimethylallyl diphosphate (R01123, EC 5.3.3.2). Catalysed by isopentenyl-diphosphate Delta-isomerase: A6122_0374.

## C10-C20 isoprenoid biosynthesis, bacteria (module M00364, complete in this genome)
1. Dimethylallyl diphosphate + Isopentenyl diphosphate => Geranyl diphosphate. Dimethylallyl diphosphate + Isopentenyl diphosphate <=> Diphosphate + Geranyl diphosphate (R01658, EC 2.5.1.1). Catalysed by geranylgeranyl diphosphate synthase, type I: A6122_1109; geranylgeranyl diphosphate synthase, type II: A6122_0375.
2. Geranyl diphosphate + Isopentenyl diphosphate => trans,trans-Farnesyl diphosphate. Geranyl diphosphate + Isopentenyl diphosphate <=> Diphosphate + trans,trans-Farnesyl diphosphate (R02003, EC 2.5.1.10). Catalysed by geranylgeranyl diphosphate synthase, type I: A6122_1109; geranylgeranyl diphosphate synthase, type II: A6122_0375.
3. trans,trans-Farnesyl diphosphate + Isopentenyl diphosphate => Geranylgeranyl diphosphate. trans,trans-Farnesyl diphosphate + Isopentenyl diphosphate <=> Diphosphate + Geranylgeranyl diphosphate (R02061, EC 2.5.1.29). Catalysed by geranylgeranyl diphosphate synthase, type I: A6122_1109; geranylgeranyl diphosphate synthase, type II: A6122_0375.

## Further reactions
* Acetyl-CoA <=> Acetoacetyl-CoA. 2 Acetyl-CoA <=> CoA + Acetoacetyl-CoA (R00238, EC 2.3.1.9). Catalysed by acetyl-CoA C-acetyltransferase: A6122_2000.
* Geranyl diphosphate + Isopentenyl diphosphate => 2-cis,6-trans-Farnesyl diphosphate. Geranyl diphosphate + Isopentenyl diphosphate <=> 2-cis,6-trans-Farnesyl diphosphate + Diphosphate (R08528, EC 2.5.1.68). Catalysed by short-chain Z-isoprenyl diphosphate synthase: A6122_1831.
* 1-Hydroxy-2-methyl-2-butenyl 4-diphosphate => Dimethylallyl diphosphate. Dimethylallyl diphosphate + 2 Oxidized ferredoxin + H2O <=> 1-Hydroxy-2-methyl-2-butenyl 4-diphosphate + 2 Reduced ferredoxin + 2 H+ (R08210, EC 1.17.7.4). Catalysed by 4-hydroxy-3-methylbut-2-en-1-yl diphosphate reductase: A6122_1821.
* trans,trans-Farnesyl diphosphate => di-trans,poly-cis-Undecaprenyl diphosphate. trans,trans-Farnesyl diphosphate + 8 Isopentenyl diphosphate <=> di-trans,poly-cis-Undecaprenyl diphosphate + 8 Diphosphate (R06447, EC 2.5.1.31). Catalysed by undecaprenyl diphosphate synthase: A6122_1581.

## Modules complete in this genome
* C10-C20 isoprenoid biosynthesis, bacteria (M00364)
* C10-C20 isoprenoid biosynthesis, archaea (M00365)
* C5 isoprenoid biosynthesis, non-mevalonate pathway (M00096)
